Organism: Modestobacter roseus. Proteins placed by automatic annotation (unreviewed entries).

Other members. Genes: JD78_02025 (A0A562IRG7)

Pathway: acetoin degradation (ketone degradation) in Modestobacter roseus.
